Pathway: Glutathione metabolism - Flagellimonas aurea
KEGG pathway faw00480
Organism: Flagellimonas aurea (Prokaryotes > Bacteria > Bacteroidota > Flagellimonas)
Derived from the reference map by orthology, which does not show that the pathway is active here.
Only part of this genome's gene assignments is listed here.
Class: Metabolism > Metabolism of other amino acids

[Reactions]
- 5-Oxoproline => L-Glutamate. ATP + 5-Oxoproline + 2 H2O <=> ADP + Orthophosphate + L-Glutamate (R00251, EC 3.5.2.9). Catalysed by 5-oxoprolinase (ATP-hydrolysing) subunit A: pxpA (ABWH94_12460); 5-oxoprolinase (ATP-hydrolysing) subunit B: pxpB (ABWH94_12465).
- Glutathione => Cys-Gly + L-Glutamate. Glutathione + H2O <=> Cys-Gly + L-Glutamate (R00494, EC 3.4.19.13). Catalysed by gamma-glutamyltranspeptidase / glutathione hydrolase: ggt (ABWH94_12675).
- Glutathione + L-Amino acid => (5-L-Glutamyl)-L-amino acid + Cys-Gly. Glutathione + L-Amino acid <=> Cys-Gly + (5-L-Glutamyl)-L-amino acid (R01262, EC 2.3.2.2). Catalysed by gamma-glutamyltranspeptidase / glutathione hydrolase: ggt.
- R-S-Glutathione => R-S-Cysteinylglycine + L-Glutamate. R-S-Glutathione + H2O <=> R-S-Cysteinylglycine + L-Glutamate (R03916, EC 2.3.2.2). Catalysed by gamma-glutamyltranspeptidase / glutathione hydrolase: ggt.
- NADP+ => NADPH. 6-Phospho-D-gluconate + NADP+ <=> D-Ribulose 5-phosphate + CO2 + NADPH + H+ (R01528, EC 1.1.1.44). Catalysed by 6-phosphogluconate dehydrogenase: gndA (ABWH94_11195).
- NADP+ => NADPH. beta-D-Glucose 6-phosphate + NADP+ <=> D-Glucono-1,5-lactone 6-phosphate + NADPH + H+ (R02736, EC 1.1.1.363, 1.1.1.49). Catalysed by glucose-6-phosphate 1-dehydrogenase: zwf (ABWH94_11200).
